One subsystem of 1720316.4 (emmamglass/ProbioticsAndWomensHealth), a genome-scale metabolic model of Senegalia massiliensis: 3 reactions and 4 genes.
The model file names no subsystems; reactions are grouped by the subsystem or pathway that their identifiers have in BiGG, VMH, KEGG or MetaCyc, so a group may be only a fragment of its pathway.
Gene identifiers with a prefix, such as puf:UFO1_0609, appear to be sequence matches in KEGG and can belong to other species.

reaction | equation | compartment | EC | gene rule | PMID
3,4-Dihydroxyphenylacetate:oxygen 2,3-oxidoreductase (decyclizing) | O2 + Homoprotocatechuate → 5-Carboxymethyl-2-hydroxymuconic semialdehyde + H+ | cytosol | 1.13.11.15 | puf:UFO1_0609 or salq:SYNTR_2221 | -
3-Maleylpyruvate cis-trans-isomerase | Maleylpyruvate ⇌ 3-Fumarylpyruvate | cytosol | 5.2.1.2, 5.2.1.4 | cazo:G3A45_04940 | -
3-Fumarylpyruvate Fumarylhydrolase | 3-Fumarylpyruvate + H2O → Pyruvate + H+ + Fumarate | cytosol | 3.7.1.-, 3.7.1.20, 3.7.1.5 | ptb:DER53_14340 | -

Subsystem: Tyrosine metabolism